# DNA damage response > DNA damage sensing and signalling > DNA double-strand break response kinase (ATM)

Organism: Capsicum annuum
Source: MapMan bin assignment (PLAZA 5.0)

Genes assigned to this bin (1):
- CAN.G1305.19

Identifier: 14.1.1
Parent bin: DNA damage response > DNA damage sensing and signalling
